EMBL GEMs Amycolatopsis saalfeldensis DSM 44993: Sulfur metabolism
Organism: Amycolatopsis saalfeldensis DSM 44993
6 reactions and 4 genes.
The model file names no subsystems; reactions are grouped by the subsystem or pathway that their identifiers have in BiGG, VMH, KEGG or MetaCyc, so a group may be only a fragment of its pathway.

reaction | equation | compartment | EC | gene rule | PMID
FDMOtau: FMNH2 dependent monooxygenase | Reduced FMN + O2 + Taurine -> Aminoacetaldehyde + FMN + H+ + H2O + Sulfite | cytosol | - | WP_091613113.1 | -
ALDD31: Aminoacetaldehyde oxidation | Aminoacetaldehyde + H2O + NAD+ -> Glycine + 2 H+ + NADH | cytosol | - | WP_091612603.1 | -
SULRi: Sulfite reductase (NADPH2) | 5 H+ + 3 NADPH + Sulfite -> 3 H2O + Hydrogen sulfide + 3 NADP+ | cytosol | 1.8.1.2 | - | -
MSHAMID | H2O + Bimane conjugated mycothiol (mtb) -> 1D-myo-inositol 2-deoxy-D-glucopyranoside + Acetyl-cystine-bimane | cytosol | - | WP_091612136.1 | -
MSHS: Mycothiol synthase | Acetyl-CoA + Cys-1D-myo-inositol 2-deoxy-D-glucopyranoside -> CoA + Mycothiol (reduced) | cytosol | - | WP_091625337.1 | -
MSULR: Metanesulfonate reductase  NADPH2 | 3 H2O + 3 NADP+ + Methanethiol <-> 4 H+ + Methanesulfonate + 3 NADPH | cytosol | 1.8.2.2 | - | -